Gluconeogenesis in Acanthocheilonema viteae

Class: Carbohydrate biosynthesis. Proteins placed by automatic annotation (unreviewed entries).

Member: fructose-bisphosphatase (EC 3.1.3.11). Genes: NAV_LOCUS1650 (A0A498SCQ2)
  beta-D-fructose 1,6-bisphosphate + H2O = beta-D-fructose 6-phosphate + phosphate [RHEA:11064]
